Path2Models BMID000000141456: Primary bile acid biosynthesis
Organism: Aspergillus clavatus (strain ATCC 1007 / CBS 513.65 / DSM 816 / NCTC 3887 / NRRL 1)
4 reactions and 2 genes.
The model assigns no subsystems; reactions are grouped by the KEGG pathway of their KEGG reaction, so a group may be only a fragment of its pathway. Arrows are two-way because the pipeline did not curate directions.

- (25R)-3alpha,7alpha-dihydroxy-5beta-cholestan-26-oyl-CoA(4-) <=> (25S)-3α,7α-dihydroxy-5β-cholestanoyl-CoA in the intracellular. 3alpha,7alpha-dihydroxy-5beta-cholestanoyl-CoA 25-epimerase (EC 5.1.99.4), encoded by ACLA_001420.
- (25R)-3alpha,7alpha,12alpha-trihydroxy-5beta-cholestan-26-oyl-CoA(4-) <=> (25S)-3α,7α,12α-trihydroxy-5β-cholestanoyl-CoA in the intracellular. 3alpha,7alpha,12alpha-trihydroxy-5beta-cholestan-26-oyl-CoA 25-epimerase (EC 5.1.99.4), encoded by ACLA_001420.
- CoA + 3alpha,7alpha,12alpha-trihydroxy-24-oxo-5beta-cholestan-26-oyl-CoA(4-) <=> choloyl-CoA + propionyl-CoA(4-) in the intracellular. 3alpha,7alpha,12alpha-trihydroxy-5beta-cholanoyl-CoA:propanoyl-CoA C-acyltransferase (EC 2.3.1.154, 2.3.1.16, 2.3.1.176), encoded by ACLA_045690.
- CoA + 3α,7α-dihydroxy-24-oxo-5β-cholestanoyl CoA <=> chenodeoxycholoyl-CoA + propionyl-CoA(4-) in the intracellular. Propanoyl-CoA:acetyl-CoA C-acyltransferase (EC 2.3.1.154, 2.3.1.176), encoded by ACLA_045690.

Genes: ACLA_001420, ACLA_045690